Biosynthesis of various siderophores - Streptomyces harbinensis
KEGG pathway shar00975
Organism: Streptomyces harbinensis (Prokaryotes > Bacteria > Actinomycetota > Streptomyces)
Projected from a reference pathway through KEGG orthologs, so not all of it need apply to this organism.
Only part of this genome's gene assignments is listed here.
Class: Metabolism > Biosynthesis of other secondary metabolites

[Reactions]
- Links L-Aspartate 4-semialdehyde and L-2,4-Diaminobutanoate. L-Glutamate + L-Aspartate 4-semialdehyde <=> 2-Oxoglutarate + L-2,4-Diaminobutanoate (R06977, EC 2.6.1.76). Catalysed by diaminobutyrate-2-oxoglutarate transaminase: ectB (HUT13_04735).
- Links L-2,4-Diaminobutanoate and 1,3-Diaminopropane. L-2,4-Diaminobutanoate <=> 1,3-Diaminopropane + CO2 (R07650, EC 4.1.1.86). Catalysed by L-2,4-diaminobutyrate decarboxylase: HUT13_03960, HUT13_05345.
- Cadaverine + FADH2 + Oxygen <=> N-Hydroxycadaverine + FAD + H2O (R13598, EC 1.14.13.-). Catalysed by putrescine/cadaverine/1,3-diaminopropane N-hydroxylase: HUT13_03955, HUT13_05340.
